A KEGG organism pathway
Organism: Pseudarthrobacter defluvii (Prokaryotes > Bacteria > Actinomycetota > Pseudarthrobacter)
The steps and any description are KEGG's general ones. This genome's genes are matched to them by orthology.
Only part of this genome's gene assignments is listed here.

Genes
  JCQ34_07565: phospho-N-acetylmuramoyl-pentapeptide-transferase [K01000; EC 2.7.8.13]
  alr (JCQ34_05495): alanine racemase [K01775; EC 5.1.1.1]
  JCQ34_13175: alanine racemase [K01775; EC 5.1.1.1]
  JCQ34_11330: D-alanine--D-alanine ligase [K01921; EC 6.3.2.4]
  JCQ34_07560: UDP-N-acetylmuramoyl-tripeptide--D-alanyl-D-alanine ligase [K01929; EC 6.3.2.10]
  murG (JCQ34_07580): undecaprenyldiphospho-muramoylpentapeptide beta-N-acetylglucosaminyltransferase [K02563; EC 2.4.1.227]
  JCQ34_13250: M15 family metallopeptidase [K07260; EC 3.4.17.14]

Name of this pathway: Vancomycin resistance - Pseudarthrobacter defluvii
KEGG pathway pdel01502
Class: Human Diseases > Drug resistance: antimicrobial

Vancomycin (VCM) is a glycopeptide antibiotic agent that inhibits the synthesis of peptidolgycan in the production of bacterial cell walls. It is active in most Gram-positive bacteria and acts by binding to the D-Ala-D-Ala C-terminus of pentapeptide, thus blocking the addition of subunits to the peptidoglycan backbone. The resistance to VCM was first described among enterococci in the late 1980s in Europe. Subsequently, vancomycin-resistant enteococci (VRE) have been observed in many countries. The genes encoding resistance are carried on plasmids that can tranfer themselves from cell to cell and on tranponsons that can jump from plamids to the chromosome. Up to now, at least six resistance operon types are characterized, namely VanA, VanB, VanC, VanD, VanE and VanG. The VanA and VanB operons are detected on plasmids or in the chromosome, whereas the rest are found in the chromosome. In addition, Streptomyces, which is non-pathogenic, non-glycopeptide-producing actinomycete, also shows high-level resistance to VCM. In Streptomyces, novel genes (vanK and vanJ) are characterized with no counterparts found in the resistance clusters of pathogenic bacteria. The expression of vancomycin resistance pathway is induced by the VanS-VanR two component system, and D-Ala-D-Lac or D-Ala-D-Ser dipsipeptides are formed in place of D-Ala-D-Ala dipeptide. Thus, VCM cannot bind to pentadepsipeptide[D-Lac] or pentadepsipeptide[D-Ser]. The D-Ala-D-Lac variation shows high levels of resistance to VCM, especially in VanA type, wheras the D-Ala-D-Ser variation shows low levels of resistance. The modified pepidoglycan can interact with cross-linking enzymes (PBPs), thus cell wall is successfully formed.
